# RNA biosynthesis > RNA polymerase II-dependent transcription > transcription initiation > TFIIe basal transcription factor heterodimer

Organism: Tripterygium wilfordii
Source: MapMan bin assignment (PLAZA 5.0)

RNA biosynthesis > RNA polymerase II-dependent transcription > transcription initiation > TFIIe basal transcription factor heterodimer > subunit alpha (2):
- TWI15G1168
- TWI81G0274

RNA biosynthesis > RNA polymerase II-dependent transcription > transcription initiation > TFIIe basal transcription factor heterodimer > subunit beta (2):
TWI81G0588, TWI36G0215

Identifier: 15.3.3.3
Parent bin: RNA biosynthesis > RNA polymerase II-dependent transcription > transcription initiation
Child terms with annotated genes: RNA biosynthesis > RNA polymerase II-dependent transcription > transcription initiation > TFIIe basal transcription factor heterodimer > subunit alpha (2); RNA biosynthesis > RNA polymerase II-dependent transcription > transcription initiation > TFIIe basal transcription factor heterodimer > subunit beta (2)
